# Lysine degradation - Streptomyces galilaeus
KEGG pathway sgal00310
Organism: Streptomyces galilaeus (Prokaryotes > Bacteria > Actinomycetota > Streptomyces)
Projected from a reference pathway through KEGG orthologs, so not all of it need apply to this organism.
Class: Metabolism > Amino acid metabolism

[Lysine degradation, bacteria, L-lysine => glutarate => succinate/acetyl-CoA (module M00957, partly present)]
1) L-Lysine => 5-Aminopentanamide. L-Lysine + Oxygen <=> 5-Aminopentanamide + CO2 + H2O (R00449, EC 1.13.12.2). Catalysed by lysine 2-monooxygenase: CP966_05645.
2) 5-Aminopentanamide => 5-Aminopentanoate. 5-Aminopentanamide + H2O <=> 5-Aminopentanoate + Ammonia (R02273, EC 3.5.1.30). Catalysed by 5-aminopentanamidase: CP966_05650.
3) 5-Aminopentanoate <=> 5-Oxopentanoate. 5-Aminopentanoate + 2-Oxoglutarate <=> 5-Oxopentanoate + L-Glutamate (R02274, EC 2.6.1.48). Catalysed by 4-aminobutyrate aminotransferase / (S)-3-amino-2-methylpropionate transaminase / 5-aminovalerate transaminase: gabT (CP966_26480).
4) 5-Oxopentanoate <=> Glutarate. 5-Oxopentanoate + NAD+ + H2O <=> Glutarate + NADH + H+ (R02401, EC 1.2.1.20). Catalysed by succinate-semialdehyde dehydrogenase / glutarate-semialdehyde dehydrogenase: CP966_22290, CP966_04395.
5) Glutarate + 2-Oxoglutarate => (S)-2-Hydroxyglutarate + Succinate. Reaction R12216. No gene is listed for this step.
6) (S)-2-Hydroxyglutarate => 2-Oxoglutarate. (S)-2-Hydroxyglutarate + Quinone <=> 2-Oxoglutarate + Hydroquinone (R12217, EC 1.1.5.13). Catalysed by (S)-2-hydroxyglutarate dehydrogenase: CP966_17220, CP966_31465.
7) From the product of step 4: Glutarate => Glutaryl-CoA. Reaction R13035. No gene is listed for this step.
8) Glutaryl-CoA => Crotonoyl-CoA. Glutaryl-CoA + Electron-transferring flavoprotein <=> Crotonoyl-CoA + Reduced electron-transferring flavoprotein + CO2 (R02488, EC 1.3.8.6). Catalysed by glutaryl-CoA dehydrogenase: CP966_07325.
9) Crotonoyl-CoA => (S)-3-Hydroxybutanoyl-CoA. (S)-3-Hydroxybutanoyl-CoA <=> Crotonoyl-CoA + H2O (R03026, EC 4.2.1.17). Catalysed by enoyl-CoA hydratase: CP966_25400; 3-hydroxyacyl-CoA dehydrogenase / enoyl-CoA hydratase / 3-hydroxybutyryl-CoA epimerase: CP966_30920.
10) (S)-3-Hydroxybutanoyl-CoA <=> Acetoacetyl-CoA. (S)-3-Hydroxybutanoyl-CoA + NAD+ <=> Acetoacetyl-CoA + NADH + H+ (R01975, EC 1.1.1.35). Catalysed by 3-hydroxyacyl-CoA dehydrogenase / enoyl-CoA hydratase / 3-hydroxybutyryl-CoA epimerase: CP966_30920.
11) Acetoacetyl-CoA => Acetyl-CoA. 2 Acetyl-CoA <=> CoA + Acetoacetyl-CoA (R00238, EC 2.3.1.9). Catalysed by acetyl-CoA C-acetyltransferase: CP966_08935, CP966_30915, CP966_10525, CP966_01315, CP966_14730, CP966_25030.

[Further reactions]
- Enzyme N6-(dihydrolipoyl)lysine => Enzyme N6-(lipoyl)lysine. Enzyme N6-(dihydrolipoyl)lysine + NAD+ <=> Enzyme N6-(lipoyl)lysine + NADH + H+ (R07618, EC 1.8.1.4). Catalysed by dihydrolipoyl dehydrogenase: lpdA (CP966_29605), lpdA (CP966_09745).
- L-Lysine => N6-(L-1,3-Dicarboxypropyl)-L-lysine. N6-(L-1,3-Dicarboxypropyl)-L-lysine + NAD+ + H2O <=> L-Lysine + 2-Oxoglutarate + NADH + H+ (R00715, EC 1.5.1.7). Catalysed by saccharopine dehydrogenase (NAD+, L-lysine forming): CP966_30450.
- 4-Trimethylammoniobutanal => 4-Trimethylammoniobutanoate. 4-Trimethylammoniobutanal + NAD+ + H2O <=> 4-Trimethylammoniobutanoate + NADH + H+ (R03283, EC 1.2.1.3). Catalysed by aldehyde dehydrogenase (NAD+): CP966_07065, CP966_20375, CP966_01060, CP966_10475, CP966_22920, CP966_33685, CP966_02480.
